# Protein modification > glycosylation > O-linked glycosylation > hydroxyproline O-linked glycosylation

Organism: Oryza sativa ssp. indica
Source: MapMan bin assignment (PLAZA 5.0)

Protein modification > glycosylation > O-linked glycosylation > hydroxyproline O-linked glycosylation > hydroxyproline-O-arabinosyltransferase (HPAT) (3):
- OsR498G0611719400.01
- OsR498G0510752300.01
- OsR498G0100638100.01

Protein modification > glycosylation > O-linked glycosylation > hydroxyproline O-linked glycosylation > hydroxyproline-O-galactosyltransferase (HPGT) (2):
- OsR498G0815980500.01
- OsR498G0611713100.01

Protein modification > glycosylation > O-linked glycosylation > hydroxyproline O-linked glycosylation > arabinosyltransferase (RRA) (1):
OsR498G0714663400.01

Protein modification > glycosylation > O-linked glycosylation > hydroxyproline O-linked glycosylation > hydroxyproline-O-galactosyltransferase (GALT) (5):
OsR498G0306849000.01 OsR498G0307229400.01 OsR498G0713686200.01 OsR498G0815117500.01 OsR498G1222099100.01

Identifier: 18.1.2.1
Parent bin: Protein modification > glycosylation > O-linked glycosylation
Child terms with annotated genes: Protein modification > glycosylation > O-linked glycosylation > hydroxyproline O-linked glycosylation > hydroxyproline-O-arabinosyltransferase (HPAT) (3); Protein modification > glycosylation > O-linked glycosylation > hydroxyproline O-linked glycosylation > hydroxyproline-O-galactosyltransferase (HPGT) (2); Protein modification > glycosylation > O-linked glycosylation > hydroxyproline O-linked glycosylation > arabinosyltransferase (RRA) (1); Protein modification > glycosylation > O-linked glycosylation > hydroxyproline O-linked glycosylation > hydroxyproline-O-galactosyltransferase (GALT) (5)
